A KEGG organism pathway
Organism: Lysinibacillus louembei (Prokaryotes > Bacteria > Bacilli > Lysinibacillus)
Derived from the reference map by orthology, which does not show that the pathway is active here.

## Reaction sequence 1 (genes listed for only part of it)
Step 1: Chorismate <=> Isochorismate (R01717, EC 5.4.4.2). Catalysed by menaquinone-specific isochorismate synthase: R6U77_11450.
Step 2: Isochorismate => 2-Succinyl-5-enolpyruvyl-6-hydroxy-3-cyclohexene-1-carboxylate. Isochorismate + 2-Oxoglutarate <=> 2-Succinyl-5-enolpyruvyl-6-hydroxy-3-cyclohexene-1-carboxylate + CO2 (R08165, EC 2.2.1.9). Catalysed by 2-succinyl-5-enolpyruvyl-6-hydroxy-3-cyclohexene-1-carboxylate synthase: menD (R6U77_11455).
Step 3: 2-Succinyl-5-enolpyruvyl-6-hydroxy-3-cyclohexene-1-carboxylate => (1R,6R)-6-Hydroxy-2-succinylcyclohexa-2,4-diene-1-carboxylate. 2-Succinyl-5-enolpyruvyl-6-hydroxy-3-cyclohexene-1-carboxylate <=> (1R,6R)-6-Hydroxy-2-succinylcyclohexa-2,4-diene-1-carboxylate + Pyruvate (R08166, EC 4.2.99.20). Catalysed by 2-succinyl-6-hydroxy-2,4-cyclohexadiene-1-carboxylate synthase: menH (R6U77_11460).
Step 4: (1R,6R)-6-Hydroxy-2-succinylcyclohexa-2,4-diene-1-carboxylate => 2-Succinylbenzoate. 2-Succinylbenzoate + H2O <=> (1R,6R)-6-Hydroxy-2-succinylcyclohexa-2,4-diene-1-carboxylate (R04031, EC 4.2.1.113). Catalysed by o-succinylbenzoate synthase: menC (R6U77_10300).
Step 5: 2-Succinylbenzoate => 2-Succinylbenzoyl-CoA. ATP + 2-Succinylbenzoate + CoA <=> AMP + Diphosphate + 2-Succinylbenzoyl-CoA (R04030, EC 6.2.1.26). Catalysed by o-succinylbenzoate---CoA ligase: R6U77_11490.
Step 6: 2-Succinylbenzoyl-CoA <=> 1,4-Dihydroxy-2-naphthoyl-CoA. 2-Succinylbenzoyl-CoA <=> 1,4-Dihydroxy-2-naphthoyl-CoA + H2O (R07263, EC 4.1.3.36). Catalysed by naphthoate synthase: menB (R6U77_11465).
Step 7: 1,4-Dihydroxy-2-naphthoyl-CoA => 1,4-Dihydroxy-2-naphthoate. Reaction R07262. No gene is listed for this step.
Step 8: 1,4-Dihydroxy-2-naphthoate + all-trans-Polyprenyl diphosphate => Demethylmenaquinol. all-trans-Polyprenyl diphosphate + 1,4-Dihydroxy-2-naphthoate <=> Demethylmenaquinol + Diphosphate + CO2 (R10757, EC 2.5.1.74). Catalysed by 1,4-dihydroxy-2-naphthoate polyprenyltransferase: R6U77_11445.
Step 9: Demethylmenaquinol => Menaquinol. Demethylmenaquinol + S-Adenosyl-L-methionine <=> Menaquinol + S-Adenosyl-L-homocysteine (R09736, EC 2.1.1.163). Catalysed by demethylmenaquinone methyltransferase / 2-methoxy-6-polyprenyl-1,4-benzoquinol methylase: R6U77_17820.

## Further reactions
* 2-Methoxy-6-all-trans-polyprenyl-1,4-benzoquinol => 5-Methoxy-2-methyl-3-(all-trans-polyprenyl)benzene-1,4-diol. S-Adenosyl-L-methionine + 2-Methoxy-6-all-trans-polyprenyl-1,4-benzoquinol <=> S-Adenosyl-L-homocysteine + 5-Methoxy-2-methyl-3-(all-trans-polyprenyl)benzene-1,4-diol (R09737, EC 2.1.1.201). Catalysed by demethylmenaquinone methyltransferase / 2-methoxy-6-polyprenyl-1,4-benzoquinol methylase: R6U77_17820.
* Phylloquinone => Phylloquinol. Phylloquinone + NADH + H+ <=> Phylloquinol + NAD+ (R03816, EC 1.6.5.2). Catalysed by NAD(P)H dehydrogenase (quinone): R6U77_15560.
* Menaquinone => Menaquinol. Menaquinone + H+ + NADH <=> Menaquinol + NAD+ (R02964, EC 1.6.5.2). Catalysed by NAD(P)H dehydrogenase (quinone): R6U77_15560.
* 2-Polyprenyl-6-methoxy-1,4-benzoquinone + S-Adenosyl-L-methionine <=> 2-Polyprenyl-3-methyl-6-methoxy-1,4-benzoquinone + S-Adenosyl-L-homocysteine (R08774). Catalysed by demethylmenaquinone methyltransferase / 2-methoxy-6-polyprenyl-1,4-benzoquinol methylase: R6U77_17820.

## Compounds on the reference map, across all species
L-Tyrosine; 4-Hydroxybenzoate; p-Coumaroyl-CoA; Chorismate; Geranyl diphosphate; Geranylgeranyl diphosphate; Ubiquinol; trans-Cinnamate; Homogentisate; 4-Coumarate; Menaquinone; Isochorismate; 3-(4-Hydroxyphenyl)pyruvate; Phylloquinone; alpha-Tocopherol; gamma-Tocopherol; 2-Succinylbenzoate; 4-Hydroxybenzoyl-CoA; 2-Succinylbenzoyl-CoA; Phylloquinol; 1,4-Dihydroxy-2-naphthoate; (R)-3-(4-Hydroxyphenyl)lactate; 4-(beta-D-Glucosyloxy)benzoate; all-trans-Nonaprenyl diphosphate; Phytyl diphosphate; 2-Polyprenylphenol; (1R,6R)-6-Hydroxy-2-succinylcyclohexa-2,4-diene-1-carboxylate; Menaquinol; all-trans-Polyprenyl diphosphate; 4-Hydroxy-3-polyprenylbenzoate; Vitamin K1 epoxide; Spirodilactone; Geranylhydroquinone; 2-Phytyl-1,4-naphthoquinone; delta-Tocopherol; beta-Tocopherol; alpha-Tocotrienol; beta-Tocotrienol; gamma-Tocotrienol; delta-Tocotrienol; 1,4-Dihydroxy-2-naphthoyl-CoA; 2-Methyl-6-phytylquinol; 2,3-Dimethyl-5-phytylquinol; 2-Succinyl-5-enolpyruvyl-6-hydroxy-3-cyclohexene-1-carboxylate; Plastoquinol-9; Futalosine; Dehypoxanthine futalosine; Cyclic dehypoxanthine futalosine; 1,4-Dihydroxy-6-naphthoate; Shikonin; 2-Polyprenyl-6-hydroxyphenol; 2-Polyprenyl-6-methoxyphenol; 3,4-Dihydroxy-5-polyprenylbenzoate; 3-Methoxy-4-hydroxy-5-polyprenylbenzoate; 2-Methyl-6-solanyl-1,4-benzoquinol; Geranyl-hydroxybenzoate; 3''-Hydroxy-geranylhydroquinone; Deoxyshikonin; Dihydroechinofuran; Dihydroshikonofuran; Demethylmenaquinol; 2-Methoxy-6-all-trans-polyprenyl-1,4-benzoquinol; 5-Methoxy-2-methyl-3-(all-trans-polyprenyl)benzene-1,4-diol; 2,3-Epoxymenaquinone; 6-Geranylgeranyl-2-methylbenzene-1,4-diol; 6-Geranylgeranyl-2,3-dimethylbenzene-1,4-diol; 3-[(1-Carboxyvinyl)oxy]benzoate; 6-Amino-6-deoxyfutalosine; Demethylphylloquinol; 3-Demethylubiquinol; 2-Carboxy-1,4-naphthoquinone

This pathway is Ubiquinone and other terpenoid-quinone biosynthesis - Lysinibacillus louembei.
KEGG pathway llb00130
Class: Metabolism > Metabolism of cofactors and vitamins

Ubiquinone (UQ), also called coenzyme Q, and plastoquinone (PQ) are electron carriers in oxidative phosphorylation and photosynthesis, respectively. The quinoid nucleus of ubiquinone is derived from the shikimate pathway; 4-hydroxybenzoate is directly formed from chorismate in bacteria, while it can be formed from either chorismate or tyrosine in yeast. The following biosynthesis of terpenoid moiety involves reactions of prenylation, decarboxylation, and three hydroxylations alternating with three methylations. The order of these reactions are somewhat different between bacteria and yeast. Phylloquinone (vitamin K1), menaquinone (vitamin K2), and tocopherol (vitamin E) are fat-soluble vitamins. Phylloquinone is a compound present in all photosynthetic plants serving as a cofactor for photosystem I-mediated electron transport. Menaquinone is an obligatory component of the electron-transfer pathway in bacteria.

## Related pathways
* Oxidative phosphorylation; Phenylalanine, tyrosine and tryptophan biosynthesis; Terpenoid backbone biosynthesis
